Phenylacetate degradation in Actinopolyspora biskrensis

Class: Aromatic compound metabolism. Proteins placed by automatic annotation (unreviewed entries).

Member: phenylacetate--CoA ligase (EC 6.2.1.30). Genes: FHR84_002104 (A0A852YZ25)
  2-phenylacetate + ATP + CoA = phenylacetyl-CoA + AMP + diphosphate [RHEA:20956]
